A KEGG organism pathway
Organism: Clostridium hylemonae (Prokaryotes > Bacteria > Clostridia > Lachnoclostridium)
Genes are placed on KEGG's reference pathway by orthology. The organism may not use every step.

Reaction sequence 1:
1. L-Serine => O-Acetyl-L-serine. L-Serine + Acetyl-CoA <=> O-Acetyl-L-serine + CoA (R00586, EC 2.3.1.30). Catalysed by serine O-acetyltransferase: CE91St63_20920.
2. O-Acetyl-L-serine + Hydrogen sulfide => L-Cysteine. O-Acetyl-L-serine + Hydrogen sulfide <=> L-Cysteine + Acetate (R00897, EC 2.5.1.47). Catalysed by cysteine synthase: CE91St63_07350, cysK (CE91St63_11070).

Further reactions:
3'-Phosphoadenylyl sulfate => Adenylyl sulfate. 3'-Phosphoadenylyl sulfate + H2O <=> Adenylyl sulfate + Orthophosphate (R00508, EC 3.1.3.7). Catalysed by bifunctional oligoribonuclease and PAP phosphatase NrnA: CE91St63_15650.
Dimethyl sulfoxide => Dimethyl sulfide. Dimethyl sulfide + Menaquinone + H2O <=> Dimethyl sulfoxide + Menaquinol (R09501, EC 1.8.5.3). Catalysed by anaerobic dimethyl sulfoxide reductase subunit B: CE91St63_05570.
L-Homoserine => O-Succinyl-L-homoserine. Succinyl-CoA + L-Homoserine <=> CoA + O-Succinyl-L-homoserine (R01777, EC 2.3.1.46). Catalysed by homoserine O-succinyltransferase/O-acetyltransferase: metA (CE91St63_20420).

Other genes on the map:
ssuC (CE91St63_30120): ABC transporter permease [K15552]
CE91St63_30140: ABC transporter permease [K15554]
CE91St63_30150: nitrate ABC transporter ATP-binding protein [K15555; EC 7.6.2.14]

The pathway described above: Sulfur metabolism - Clostridium hylemonae
KEGG pathway chyl00920
Class: Metabolism > Energy metabolism

Sulfur is an essential element for life and the metabolism of organic sulfur compounds plays an important role in the global sulfur cycle. Sulfur occurs in various oxidation states ranging from +6 in sulfate to -2 in sulfide (H2S). Sulfate reduction can occur in both an energy consuming assimilatory pathway and an energy producing dissimilatory pathway. The assimilatory pathway, which is found in a wide range of organisms, produces reduced sulfur compounds for the biosynthesis of S-containing amino acids and does not lead to direct excretion of sulfide. In the dissimilatory pathway, which is restricted to obligatory anaerobic bacterial and archaeal lineages, sulfate (or sulfur) is the terminal electron acceptor of the respiratory chain producing large quantities of inorganic sulfide. Both pathways start from the activation of sulfate by reaction with ATP to form adenylyl sulfate (APS). In the assimilatory pathway APS is converted to 3'-phosphoadenylyl sulfate (PAPS) and then reduced to sulfite, and sulfite is further reduced to sulfide by the assimilatory sulfite reductase. In the dissimilatory pathway APS is directly reduced to sulfite, and sulfite is further reduced to sulfide by the dissimilatory sulfite reductase. The capacity for oxidation of sulfur is quite widespread among bacteria and archaea, comprising phototrophs and chemolithoautotrophs. The SOX (sulfur-oxidation) system is a well-known sulfur oxidation pathway and is found in both photosynthetic and non-photosynthetic sulfur-oxidizing bacteria. Green sulfur bacteria and purple sulfur bacteria carry out anoxygenic photosynthesis with reduced sulfur compounds such as sulfide and elemental sulfur, as well as thiosulfate (in some species with the SOX system), as the electron donor for photoautotrophic growth. In some chemolithoautotrophic sulfur oxidizers (such as Thiobacillus denitrificans), it has been suggested that dissimilatory sulfur reduction enzymes operate in the reverse direction, forming a sulfur oxidation pathway from sulfite to APS and then to sulfate.

Modules complete in this genome:
Cysteine biosynthesis, serine => cysteine (M00021)
